# Lysosome - Nonomuraea gerenzanensis
KEGG pathway ngn04142
Organism: Nonomuraea gerenzanensis (Prokaryotes > Bacteria > Actinomycetota > Nonomuraea)
Derived from the reference map by orthology, which does not show that the pathway is active here.
Only part of this genome's gene assignments is listed here.
Class: Cellular Processes > Transport and catabolism

[Genes]
LCN96_21785: exo-alpha-sialidase [K01186; EC 3.2.1.18]
uidA (LCN96_15810): beta-glucuronidase [K01195; EC 3.2.1.31]
LCN96_42690: ricin-type beta-trefoil lectin domain protein [K01201; EC 3.2.1.45]
LCN96_51650: beta-N-acetylhexosaminidase [K12373; EC 3.2.1.52]
LCN96_52960: beta-N-acetylhexosaminidase [K12373; EC 3.2.1.52]
